# Nonribosomal peptide structures - Ureibacillus thermophilus
KEGG pathway uth01054
Organism: Ureibacillus thermophilus (Prokaryotes > Bacteria > Bacilli > Ureibacillus)
Projected from a reference pathway through KEGG orthologs, so not all of it need apply to this organism.
Class: Metabolism > Metabolism of terpenoids and polyketides

## Genes
DKZ56_14950: amino acid racemase [K01779; EC 5.1.1.13]

## Compounds on the reference map, across all species
L-Serine; Viomycin; Bleomycin B2; Microcystin LR; Gramicidin S; Pristinamycin IA; Mycosubtilin; Tyrocidine; Fengycin; Surfactin; Lichenysin D; Iturin A; Bacillomycin D; Syringomycin; Bacitracin A; Aminomalonyl-[acp]; Colibactin
